L-threonine degradation via propanoate pathway in Clostridium sartagoforme AAU1

Class: Amino-acid degradation. Proteins placed by automatic annotation (unreviewed entries).

Sub-pathway: propanoate from L-threonine
Step 1 of 4: threonine ammonia-lyase (EC 4.3.1.19). Genes: A500_19059 (R9BSH9)
  L-threonine = 2-oxobutanoate + NH4(+) [RHEA:22108]
